# Chlorocyclohexane and chlorobenzene degradation - Croceicoccus marinus
KEGG pathway cman00361
Organism: Croceicoccus marinus (Prokaryotes > Bacteria > Alphaproteobacteria > Croceicoccus)
The steps and any description are KEGG's general ones. This genome's genes are matched to them by orthology.
Class: Metabolism > Xenobiotics biodegradation and metabolism

[Reactions]
- Chloranil => Tetrachlorohydroquinone. Tetrachlorohydroquinone + NAD+ <=> Chloranil + NADH + H+ (R11585, EC 1.1.1.404). Catalysed by tetrachlorobenzoquinone reductase: A9D14_14475.
- 2,5-Dichloro-carboxymethylenebut-2-en-4-olide => 2,5-Dichloro-4-oxohex-2-enedioate. 2,5-Dichloro-carboxymethylenebut-2-en-4-olide + H2O <=> 2,5-Dichloro-4-oxohex-2-enedioate (R06835, EC 3.1.1.45). Catalysed by carboxymethylenebutenolidase: A9D14_00200, A9D14_13605.
- cis-2-Chloro-4-carboxymethylenebut-2-en-1,4-olide => 2-Chloromaleylacetate. cis-2-Chloro-4-carboxymethylenebut-2-en-1,4-olide + H2O <=> 2-Chloromaleylacetate (R05511, EC 3.1.1.45). Catalysed by carboxymethylenebutenolidase: A9D14_00200, A9D14_13605.
- trans-4-Carboxymethylenebut-2-en-4-olide => 2-Maleylacetate. trans-4-Carboxymethylenebut-2-en-4-olide + H2O <=> 2-Maleylacetate (R06838, EC 3.1.1.45). Catalysed by carboxymethylenebutenolidase: A9D14_00200, A9D14_13605.
- cis-4-Carboxymethylenebut-2-en-4-olide => 2-Maleylacetate. cis-4-Carboxymethylenebut-2-en-4-olide + H2O <=> 2-Maleylacetate (R03893, EC 3.1.1.45). Catalysed by carboxymethylenebutenolidase: A9D14_00200, A9D14_13605.
- Protoanemonin => cis-Acetylacrylate. Protoanemonin + H2O <=> cis-Acetylacrylate (R05510, EC 3.1.1.45). Catalysed by carboxymethylenebutenolidase: A9D14_00200, A9D14_13605.
- 2,3,5-Trichlorodienelactone => 2,3,5-Trichloromaleylacetate. 2,3,5-Trichlorodienelactone + H2O <=> 2,3,5-Trichloromaleylacetate (R09136, EC 3.1.1.45). Catalysed by carboxymethylenebutenolidase: A9D14_00200, A9D14_13605.

[Other genes on the map]
- A9D14_14155: hydrolase
